Organism: Solanum tuberosum
Source: MapMan bin assignment (Mercator4 v7, UniTato)

1 (1):
Soltu.DM.12G007410

Exoribonuclease *(ERIL) (1):
Soltu.DM.07G023950

Endoribonuclease *(SOT1) (1):
Soltu.DM.08G022960

Endoribonuclease *(RNC3/4) (1):
Soltu.DM.03G036310

Endoribonuclease *(YbeY) (3):
PGSC0003DMG400034377, Soltu.DM.08G014330, Soltu.DM.10G012090

Factor *(RAP) (1):
Soltu.DM.12G020400

Factor *(RBF1) (2):
Soltu.DM.01G050390, Soltu.DM.05G014820

Helicase *(ISE2) (1):
Soltu.DM.05G006930

MapMan bin: Protein biosynthesis > organellar translation machinery > plastidial ribosome biogenesis > rRNA maturation
Identifier: 17.6.2.1
Parent bin: Protein biosynthesis > organellar translation machinery > plastidial ribosome biogenesis
Child terms with annotated genes: 17 > 6 > 2 > 1 > 1 (1); Protein biosynthesis > organellar translation machinery > plastidial ribosome biogenesis > rRNA maturation > exoribonuclease *(ERIL) (1); Protein biosynthesis > organellar translation machinery > plastidial ribosome biogenesis > rRNA maturation > endoribonuclease *(SOT1) (1); Protein biosynthesis > organellar translation machinery > plastidial ribosome biogenesis > rRNA maturation > endoribonuclease *(RNC3/4) (1); Protein biosynthesis > organellar translation machinery > plastidial ribosome biogenesis > rRNA maturation > endoribonuclease *(YbeY) (3); Protein biosynthesis > organellar translation machinery > plastidial ribosome biogenesis > rRNA maturation > 16S-rRNA maturation factor *(RAP) (1); Protein biosynthesis > organellar translation machinery > plastidial ribosome biogenesis > rRNA maturation > 16S-rRNA maturation factor *(RBF1) (2); Protein biosynthesis > organellar translation machinery > plastidial ribosome biogenesis > rRNA maturation > rRNA helicase *(ISE2) (1)
